Organism: Chryseobacterium flavum. Proteins placed by automatic annotation (unreviewed entries).

Sub-pathway: glycine from L-serine
Step 1 of 1: glycine hydroxymethyltransferase (EC 2.1.2.1). Genes: glyA (DRF59_15495, A0A3D9CIT6)
  (6R)-5,10-methylene-5,6,7,8-tetrahydrofolate + glycine + H2O = (6S)-5,6,7,8-tetrahydrofolate + L-serine [RHEA:15481]

Pathway: glycine biosynthesis (amino-acid biosynthesis) in Chryseobacterium flavum.
